A KEGG organism pathway
Organism: Halioglobus japonicus (Prokaryotes > Bacteria > other Gammaproteobacteria > Halioglobus)
Projected from a reference pathway through KEGG orthologs, so not all of it need apply to this organism.

[Reactions]
L-Tyrosine => L-Tyrosyl-tRNA(Tyr). ATP + L-Tyrosine + tRNA(Tyr) <=> AMP + Diphosphate + L-Tyrosyl-tRNA(Tyr) (R02918, EC 6.1.1.1). Catalysed by tyrosyl-tRNA synthetase: BST95_00935.
L-Asparagine => L-Asparaginyl-tRNA(Asn). ATP + L-Asparagine + tRNA(Asn) <=> AMP + Diphosphate + L-Asparaginyl-tRNA(Asn) (R03648, EC 6.1.1.22). Catalysed by asparaginyl-tRNA synthetase: BST95_00665.
L-Asparaginyl-tRNA(Asn) => L-Aspartyl-tRNA(Asn). L-Asparaginyl-tRNA(Asn) + L-Glutamate + Orthophosphate + ADP <=> L-Aspartyl-tRNA(Asn) + L-Glutamine + ATP + H2O (R04212, EC 6.3.5.6). Catalysed by aspartyl-tRNA(Asn)/glutamyl-tRNA(Gln) amidotransferase subunit A: BST95_17775; aspartyl-tRNA(Asn)/glutamyl-tRNA(Gln) amidotransferase subunit B: gatB (BST95_17780); aspartyl-tRNA(Asn)/glutamyl-tRNA(Gln) amidotransferase subunit C: BST95_17770.
L-Cysteine => L-Cysteinyl-tRNA(Cys). ATP + L-Cysteine + tRNA(Cys) <=> AMP + Diphosphate + L-Cysteinyl-tRNA(Cys) (R03650, EC 6.1.1.16). Catalysed by cysteinyl-tRNA synthetase: BST95_11200.
L-Glutamine => Glutaminyl-tRNA. ATP + L-Glutamine + tRNA(Gln) <=> AMP + Diphosphate + Glutaminyl-tRNA (R03652, EC 6.1.1.18). Catalysed by glutaminyl-tRNA synthetase: BST95_11195.
Glutaminyl-tRNA => L-Glutamyl-tRNA(Gln). Glutaminyl-tRNA + L-Glutamate + Orthophosphate + ADP <=> L-Glutamyl-tRNA(Gln) + L-Glutamine + ATP + H2O (R03905, EC 6.3.5.7). Catalysed by aspartyl-tRNA(Asn)/glutamyl-tRNA(Gln) amidotransferase subunit A: BST95_17775; aspartyl-tRNA(Asn)/glutamyl-tRNA(Gln) amidotransferase subunit B: gatB; aspartyl-tRNA(Asn)/glutamyl-tRNA(Gln) amidotransferase subunit C: BST95_17770.
Glycine => Glycyl-tRNA(Gly). ATP + Glycine + tRNA(Gly) <=> AMP + Diphosphate + Glycyl-tRNA(Gly) (R03654, EC 6.1.1.14). Catalysed by glycyl-tRNA synthetase alpha chain: BST95_02825; glycyl-tRNA synthetase beta chain: BST95_02830.
L-Histidine => L-Histidyl-tRNA(His). ATP + L-Histidine + tRNA(His) <=> AMP + Diphosphate + L-Histidyl-tRNA(His) (R03655, EC 6.1.1.21). Catalysed by histidyl-tRNA synthetase: BST95_16910.
L-Isoleucine => L-Isoleucyl-tRNA(Ile). ATP + L-Isoleucine + tRNA(Ile) <=> AMP + Diphosphate + L-Isoleucyl-tRNA(Ile) (R03656, EC 6.1.1.5). Catalysed by isoleucyl-tRNA synthetase: BST95_18395.
L-Leucine => L-Leucyl-tRNA. ATP + L-Leucine + tRNA(Leu) <=> AMP + Diphosphate + L-Leucyl-tRNA (R03657, EC 6.1.1.4). Catalysed by leucyl-tRNA synthetase: BST95_06130.
L-Lysine => L-Lysyl-tRNA. ATP + L-Lysine + tRNA(Lys) <=> AMP + Diphosphate + L-Lysyl-tRNA (R03658, EC 6.1.1.6). Catalysed by lysyl-tRNA synthetase, class II: BST95_17090.
L-Methionine => L-Methionyl-tRNA. ATP + L-Methionine + tRNA(Met) <=> AMP + Diphosphate + L-Methionyl-tRNA (R03659, EC 6.1.1.10). Catalysed by methionyl-tRNA synthetase: metG (BST95_18140).
L-Methionyl-tRNA + 10-Formyltetrahydrofolate <=> Tetrahydrofolate + N-Formylmethionyl-tRNA (R03940, EC 2.1.2.9). Catalysed by methionyl-tRNA formyltransferase: BST95_02795, BST95_15050.
L-Phenylalanine => L-Phenylalanyl-tRNA(Phe). ATP + L-Phenylalanine + tRNA(Phe) <=> AMP + Diphosphate + L-Phenylalanyl-tRNA(Phe) (R03660, EC 6.1.1.20). Catalysed by phenylalanyl-tRNA synthetase alpha chain: BST95_15390; phenylalanyl-tRNA synthetase beta chain: BST95_15385.
L-Proline => L-Prolyl-tRNA(Pro). ATP + L-Proline + tRNA(Pro) <=> AMP + Diphosphate + L-Prolyl-tRNA(Pro) (R03661, EC 6.1.1.15). Catalysed by prolyl-tRNA synthetase: BST95_18860.
L-Serine => L-Seryl-tRNA(Ser). ATP + L-Serine + tRNA(Ser) <=> AMP + Diphosphate + L-Seryl-tRNA(Ser) (R03662, EC 6.1.1.11). Catalysed by seryl-tRNA synthetase: BST95_12340.
L-Tryptophan => L-Tryptophanyl-tRNA(Trp). ATP + L-Tryptophan + tRNA(Trp) <=> AMP + Diphosphate + L-Tryptophanyl-tRNA(Trp) (R03664, EC 6.1.1.2). Catalysed by tryptophanyl-tRNA synthetase: BST95_09815.
L-Valine => L-Valyl-tRNA(Val). ATP + L-Valine + tRNA(Val) <=> AMP + Diphosphate + L-Valyl-tRNA(Val) (R03665, EC 6.1.1.9). Catalysed by valyl-tRNA synthetase: BST95_09420.
L-Aspartate => L-Aspartyl-tRNA(Asp). tRNA(Asp) + L-Aspartate + ATP <=> L-Aspartyl-tRNA(Asp) + Diphosphate + AMP (R05577, EC 6.1.1.12). Catalysed by aspartyl-tRNA synthetase: BST95_18845.
L-Glutamate => L-Glutamyl-tRNA(Glu). tRNA(Glu) + L-Glutamate + ATP <=> L-Glutamyl-tRNA(Glu) + Diphosphate + AMP (R05578, EC 6.1.1.17). Catalysed by glutamyl-tRNA synthetase: BST95_13565.
L-Serine => L-Seryl-tRNA(Sec). ATP + L-Serine + tRNA(Sec) <=> AMP + Diphosphate + L-Seryl-tRNA(Sec) (R08218, EC 6.1.1.11). Catalysed by seryl-tRNA synthetase: BST95_12340.

[Other genes on the map]
BST95_13525: tRNA-Ala [K14218]
BST95_00925: tRNA-Ala [K14218]
BST95_18240: tRNA-Ala [K14218]
BST95_09250: tRNA-Arg [K14219]
BST95_05405: tRNA-Arg [K14219]
BST95_10845: tRNA-Arg [K14219]
BST95_11240: tRNA-Arg [K14219]
BST95_15465: tRNA-Asn [K14220]
BST95_10110: tRNA-Asp [K14221]
BST95_11530: tRNA-Cys [K14222]
BST95_18470: tRNA-Gln [K14223]
BST95_11865: tRNA-Glu [K14224]
BST95_12010: tRNA-Glu [K14224]
BST95_11525: tRNA-Gly [K14225]
BST95_19005: tRNA-Gly [K14225]
BST95_12005: tRNA-Gly [K14225]
BST95_00920: tRNA-Ile [K14227]
BST95_18235: tRNA-Ile [K14227]
BST95_11590: tRNA-Leu [K14228]
BST95_12950: tRNA-Leu [K14228]
BST95_15040: tRNA-Leu [K14228]
BST95_00200: tRNA-Leu [K14228]
BST95_18575: tRNA-Leu [K14228]
BST95_18775: tRNA-Lys [K14229]
BST95_01365: tRNA-Met [K14230]
BST95_01550: tRNA-Met [K14230]
BST95_07785: tRNA-Met [K14230]
BST95_18540: tRNA-Met [K14230]
BST95_03625: tRNA-Phe [K14231]
BST95_11210: tRNA-Pro [K14232]
BST95_15370: tRNA-Pro [K14232]
BST95_02225: tRNA-Pro [K14232]
BST95_11710: tRNA-Ser [K14233]
BST95_08935: tRNA-Ser [K14233]
BST95_12045: tRNA-Ser [K14233]
BST95_19015: tRNA-Thr [K14234]
BST95_19000: tRNA-Thr [K14234]
BST95_18990: tRNA-Trp [K14235]
BST95_19010: tRNA-Tyr [K14236]
BST95_10105: tRNA-Val [K14237]
BST95_04930: tRNA-Val [K14237]

This pathway is Aminoacyl-tRNA biosynthesis - Halioglobus japonicus.
KEGG pathway hja00970
Class: Genetic Information Processing > Translation
